Methylglyoxal degradation in Belnapia rosea

Class: Secondary metabolite metabolism. Proteins placed by automatic annotation (unreviewed entries).

Sub-pathway: (R)-lactate from methylglyoxal
Step 2 of 2: hydroxyacylglutathione hydrolase (EC 3.1.2.6). Genes: gloB (SAMN04487779_10013, A0A1G6IY84)
  an S-(2-hydroxyacyl)glutathione + H2O = a 2-hydroxy carboxylate + glutathione + H(+) [RHEA:21864]
